Pathway: Ubiquitin mediated proteolysis - Drosophila navojoa
KEGG pathway dnv04120
Organism: Drosophila navojoa (Eukaryotes > Animals > Insects > Diptera)
Genes are placed on KEGG's reference pathway by orthology. The organism may not use every step.
Class: Genetic Information Processing > Folding, sorting and degradation

## Genes
- Ubi-p63E (108652308): polyubiquitin-B [K04551]
- RpL40 (108649839): ubiquitin-60S ribosomal protein L40 [K02927]
- RpS27A (115563030): ubiquitin-40S ribosomal protein S27a [K02977]
- Uba1 (108653221): ubiquitin-like modifier-activating enzyme 1 [K03178; EC 6.2.1.45]
- Aos1 (108649063): SUMO-activating enzyme subunit 1 [K10684; EC 6.2.1.45]
- Uba2 (108651576): SUMO-activating enzyme subunit 2 [K10685; EC 6.2.1.45]
- Uba3 (108654828): nedd8-activating enzyme E1 catalytic subunit [K10686; EC 6.2.1.64]
- Ubc6 (108656401): ubiquitin-conjugating enzyme E2-17 kDa [K10573; EC 2.3.2.23]
- vih (108650890): ubiquitin-conjugating enzyme E2 C [K06688; EC 2.3.2.23]
- eff (108652400): ubiquitin-conjugating enzyme E2-17 kDa [K06689; EC 2.3.2.23]
- 108650110: ubiquitin-conjugating enzyme E2-17 kDa-like [K06689; EC 2.3.2.23]
- 108655673: ubiquitin-conjugating enzyme E2 E1 [K20217; EC 2.3.2.23]
- Ubc2 (115562232): ubiquitin-conjugating enzyme E2-24 kDa [K20217; EC 2.3.2.23]
- Ubc87F (108658940): ubiquitin-conjugating enzyme E2 G1 [K10575; EC 2.3.2.23]
- Ube2g1 (115562814): ubiquitin-conjugating enzyme E2 G1 isoform X1 [K10575; EC 2.3.2.23]
- Ubc7 (108657315): ubiquitin-conjugating enzyme E2 G2 [K04555; EC 2.3.2.23]
- UbcE2H (108656637): ubiquitin-conjugating enzyme E2 H [K10576; EC 2.3.2.23]
- 108651184: ubiquitin-conjugating enzyme E2 H [K10576; EC 2.3.2.23]
- lwr (115562001): SUMO-conjugating enzyme UBC9-B [K10577]
- 108659887: ubiquitin-conjugating enzyme E2 J2 [K04554; EC 2.3.2.23]
- Ubc4 (108650512): ubiquitin-conjugating enzyme E2-22 kDa [K04649; EC 2.3.2.23]
- 108656150: ubiquitin-conjugating enzyme E2-22 kDa-like [K04649; EC 2.3.2.23]
- 115565323: ubiquitin-conjugating enzyme E2-22 kDa-like [K04649; EC 2.3.2.23]
- 108652284: ubiquitin-conjugating enzyme E2 L5 [K04552; EC 2.3.2.23]
- Ubc10 (108654176): ubiquitin-conjugating enzyme E2 L3 [K04552; EC 2.3.2.23]
- Ubc84D (108658914): ubiquitin-conjugating enzyme E2-18 kDa [K04552; EC 2.3.2.23]
- UbcE2M (108652064): nedd8-conjugating enzyme Ubc12 [K10579; EC 2.3.2.34]
- ben (108658648): ubiquitin-conjugating enzyme E2 N [K10580; EC 2.3.2.23]
- 115564507: ubiquitin-conjugating enzyme E2 N [K10580; EC 2.3.2.23]
- 108653238: (E3-independent) E2 ubiquitin-conjugating enzyme UBE2O [K10581; EC 2.3.2.24]
- 115562225: ubiquitin-conjugating enzyme E2Q-like protein CG4502 [K10582; EC 2.3.2.23]
- 115564358: ubiquitin-conjugating enzyme E2 Q2 isoform X1 [K10582; EC 2.3.2.23]
- 108651466: ubiquitin-conjugating enzyme E2 R2 [K02207; EC 2.3.2.23]
- 108657290: ubiquitin-conjugating enzyme E2 S [K10583; EC 2.3.2.23]
- 108654436: ubiquitin-conjugating enzyme E2 W isoform X1 [K10688; EC 2.3.2.23, 2.3.2.25]
- Bruce (108653852): baculoviral IAP repeat-containing protein 6 isoform X1 [K10586; EC 2.3.2.23]
- Ube3a (108651635): ubiquitin-protein ligase E3A [K10587; EC 2.3.2.26]
- 108651950: ubiquitin-protein ligase E3B [K10588; EC 2.3.2.26]
- 108654757: ubiquitin-protein ligase E3C [K10589; EC 2.3.2.26]
- Smurf (115564565): E3 ubiquitin-protein ligase Smurf1 [K04678; EC 2.3.2.26]
- Su(dx) (108649950): E3 ubiquitin-protein ligase Su(dx) [K05633; EC 2.3.2.26]
- ctrip (108659198): E3 ubiquitin-protein ligase TRIP12 isoform X4 [K10590; EC 2.3.2.26]
- Nedd4 (108650397): E3 ubiquitin-protein ligase Nedd-4 isoform X1 [K10591; EC 2.3.2.26]
- hyd (108652888): E3 ubiquitin-protein ligase hyd [K10593; EC 2.3.2.26]
- HERC2 (108656577): probable E3 ubiquitin-protein ligase HERC2 [K10595; EC 2.3.2.26]
- Herc4 (108651859): probable E3 ubiquitin-protein ligase HERC4 isoform X1 [K10615; EC 2.3.2.26]
- Ube4A (108649426): ubiquitin conjugation factor E4 A [K10596; EC 2.3.2.27]
- Ube4B (115563507): ubiquitin conjugation factor E4 B [K10597; EC 2.3.2.27]
- STUB1 (108649508): E3 ubiquitin-protein ligase CHIP [K09561; EC 2.3.2.27]
- 108654574: RING-type E3 ubiquitin-protein ligase PPIL2 [K10598; EC 5.2.1.8]
- Prp19 (108655050): pre-mRNA-processing factor 19 [K10599; EC 2.3.2.27]
- 108660087: RING finger protein 37 [K10600; EC 2.3.2.27]
- Cbl (108652306): uncharacterized protein LOC108652306 [K04707; EC 2.3.2.27]
- park (115563451): E3 ubiquitin-protein ligase parkin isoform X1 [K04556; EC 2.3.2.31]
- sinah (108651293): probable E3 ubiquitin-protein ligase sinah [K04506; EC 2.3.2.27]
- sina (108651294): E3 ubiquitin-protein ligase sina [K04506; EC 2.3.2.27]
- Traf6 (108655545): TNF receptor-associated factor 6 [K03175; EC 2.3.2.27]
- Rchy1 (115562952): RING finger and CHY zinc finger domain-containing protein 1 [K10144; EC 2.3.2.27]
- Diap2 (108653986): death-associated inhibitor of apoptosis 2 [K16060]
- Diap1 (108651531): death-associated inhibitor of apoptosis 1 [K16061]
- Su(var)2-10 (108653279): E3 SUMO-protein ligase PIAS2 isoform X1 [K04706; EC 2.3.2.-]
- sip3 (108653719): E3 ubiquitin-protein ligase HRD1 isoform X1 [K10601; EC 2.3.2.27]
- Fancl (108659142): uncharacterized protein LOC108659142 [K10606; EC 2.3.2.27]
- 108655043: RING-box protein 1-like [K03868; EC 2.3.2.32]
- Roc1a (108656193): RING-box protein 1A [K03868; EC 2.3.2.32]
- Roc1b (108651181): RING-box protein 1B [K03868; EC 2.3.2.32]
- 115562720: RING-box protein 1-like [K03868; EC 2.3.2.32]
- Cul1 (108654970): cullin homolog 1 [K03347]
- 108651993: S-phase kinase-associated protein 1 [K03094]
- SkpB (108655232): S-phase kinase-associated protein 1 [K03094]
- 108657096: S-phase kinase-associated protein 1-like [K03094]
- 115564666: E3 ubiquitin ligase complex SCF subunit sconC [K03094]
- slmb (115561846): F-box/WD repeat-containing protein 11 isoform X1 [K03362]
- Skp2 (108659745): S-phase kinase-associated protein 2 [K03875]
- ago (108650941): F-box/WD repeat-containing protein 7 [K10260]
- Cul2 (108658751): cullin-2 [K03870]
- EloC (115563872): elongin-C [K03872]
- EloB (108659100): elongin-B [K03873]
- Vhl (108654268): protein Vhl [K03871]
- Cul3 (108649452): cullin-3-A isoform X1 [K03869]
- Keap1 (108649767): kelch-like ECH-associated protein 1 isoform X2 [K10456]
- RhoBTB (115564175): rho-related BTB domain-containing protein 1 isoform X1 [K07868]
- Cul4 (108655003): cullin-4A [K10609]
- pic (115562279): DNA damage-binding protein 1 [K10610]
- abo (108655203): DET1 homolog [K10571]
- Roc2 (108653517): RING-box protein 2 [K10611]
- Cul5 (108656169): cullin-5 [K10612]
- lmgA (115563020): anaphase-promoting complex subunit 11 [K03358]
- mr (115564423): LOW QUALITY PROTEIN: anaphase-promoting complex subunit 2 [K03349]
- fzy (108649299): cell division cycle protein 20 homolog [K03363]
- cort (108649747): protein cortex [K03363]
- fzr (108658338): fizzy-related protein homolog [K03364]
- shtd (108656375): anaphase-promoting complex subunit 1 [K03348]
- Cdc27 (108650749): cell division cycle protein 27 homolog [K03350]
- APC4 (108656765): anaphase-promoting complex subunit 4 isoform X1 [K03351]
- ida (108651151): anaphase-promoting complex subunit 5 [K03352]
- Cdc16 (108659928): cell division cycle protein 16 homolog [K03353]
- APC7 (108656944): anaphase-promoting complex subunit 7 [K03354]
- Cdc23 (115562673): cell division cycle protein 23 homolog [K03355]
- APC10 (108654516): anaphase-promoting complex subunit 10 [K03357]
- 108654850: anaphase-promoting complex subunit 13 [K12456]
- 108653813: anaphase-promoting complex subunit 15 [K25228]
